Paraphoma chrysanthemicola MPI-GEGE-AT-0034 v1.0 (Parch1)
=========================================================

Carbohydrate-active enzymes of this genome, by CAZy family (JGI protein ids).
Taxonomy ID: 798071
Lineage: cellular organisms; Eukaryota; Opisthokonta; Fungi; Dikarya; Ascomycota; saccharomyceta; Pezizomycotina; leotiomyceta; dothideomyceta; Dothideomycetes; Pleosporomycetidae; Pleosporales; Pleosporineae; Phaeosphaeriaceae; Paraphoma
PMID: 34893598
Glycoside Hydrolases (GH) in 328 proteins; GlycosylTransferases (GT) in 107 proteins; Polysaccharide Lyases (PL) in 31 proteins; Carbohydrate Esterases (CE) in 47 proteins; Auxiliary Activitys (AA) in 140 proteins; Carbohydrate-Binding Modules (CBM) in 90 proteins

GH1
  531025
  586237
  472643
  568630
  520960
  423329
GH2
  601006
  549853
  535373
  136163
  579542
  520532
  479726
  524819
  408950
  472803
GH3
  511910
  53572
  442826
  587170
  156815
  574471
  507455
  576019
  427272
  509433
  285557
  296666
  586290
  518465
  531487
  14970
GH5
  589912
  499212
  533323
  523096
  229830
  584009
  540637
  163942
  97841
  234439
  146362
  438757
  420402
  547414
  92985
  486839
  142353
  158830
  297774
  555019
  484767
  600228
  540071
GH6
  313592
  498384
  575905
GH7
  67120
  577977
  57534
  422503
GH10
  53774
  419983
  33624
  419207
GH11
  96893
  594348
  538408
  578834
  183459
GH12
  558856
  518293
  583391
GH13
  47704
  571111
  606717
  601621
  4961
  460670
GH13+CBM20
  516909
GH13+GH133
  473243
GH15
  406042
  545608
GH15+CBM20
  314939
GH16
  539303
  161935
  438837
  558563
  494031
  587347
  508324
  307203
  439462
  517095
  505543
  291376
  27196
  547275
  565810
  543660
  120352
  139144
GH17
  554104
  19591
  437681
  440840
  169303
  93009
  191929
  608344
GH18
  425529
  494402
  579796
  287573
  574583
  443927
  589858
  438788
  265499
GH18+CBM18
  503654
GH20
  428482
  17990
  169875
  539466
  451220
GH24
  63538
GH27
  557
  500767
GH27+CBM35
  557208
  84217
GH28
  555676
  486237
  223884
  455378
  475044
  511285
  421498
  542367
  558271
  418742
  101531
  488021
  159378
GH29
  544924
GH30
  602747
  464459
GH31
  452668
  423194
  460872
  232033
  568000
  40694
  512953
  167119
  474829
GH32
  67232
  477156
  13908
  505891
  17206
  437113
GH33
  442001
  190013
GH35
  408081
  442548
  464484
  508308
  46106
  533048
  432019
GH36
  82699
  409107
GH37
  134799
  179253
GH38
  609560
GH39
  474837
GH43
  84908
  470762
  150824
  418650
  218672
  568569
  607948
  118123
GH43+CBM35
  57391
  407621
GH43+CBM91
  57871
  409416
  535953
  578865
  524363
GH43+CBMnc
  502475
  608110
GH43+GH43
  549139
GH45
  464355
  310188
  562786
GH47
  473397
  431935
  506552
  456484
  179026
  608063
  20046
  420132
  165550
  474093
GH51
  517201
  518175
GH53
  79715
GH54+CBM42
  538969
GH55
  35705
  508922
  208496
  544334
  523248
GH62
  510077
  496093
GH63
  472463
  498435
GH64
  206626
GH65+CBMnc
  509269
GH67
  520829
GH71
  63305
GH71+CBM24
  549696
GH71+CBM24+CBM24
  569308
  444825
GH72
  136109
  521232
  74338
  477532
GH72+CBM43
  548499
  556215
GH76
  530064
  462016
  310624
  423039
  298557
  427576
GH78
  512241
  121293
  478538
  453382
  242585
  519283
  553473
  472647
GH79
  530258
  95496
GH79+GH78
  460600
GH81
  504865
  402817
GH85
  35034
GH88
  599172
  565404
  538499
GH92
  448000
  258145
  7868
  88469
GH93
  158313
  579986
  413624
GH94
  1189
GH95
  123160
  586235
GH105
  419520
  455383
  261075
  407240
GH114
  31846
GH114+CBM1
  467927
GH115
  598672
  425857
  157105
  597417
GH125
  124146
  477439
  435112
GH127
  601745
GH128
  523300
  290874
  248603
  210550
  389907
GH131
  99147
  435648
GH132
  423691
GH134
  579488
GH135
  31781
  569949
  521052
  429915
  536339
  104842
GH142
  557475
GH152+GH2
  453129
GH154
  531633
  433966
  429113
GH172
  574379
GHnc
  286159
  484666
  512670
  589131
  158005
  104506
  293988
  571478
  58671
  535680
  402135
GT1
  218658
  456566
  550728
  77731
  402588
  82789
  1857
  556209
  600939
  419549
  11519
GT2
  548820
  447133
  538590
  564195
  575370
  133258
  502260
  533074
  586765
  583774
  592190
  282977
  48102
  561819
  474302
  429131
  592361
  448386
  64166
  164230
GT3
  73269
GT4
  575436
  138566
  559036
  313346
  130546
  380962
  105330
  559773
GT8
  17987
  513169
  81602
  547836
  172023
  545932
  424364
  57152
GT15
  109823
  68643
  558023
  569702
GT20
  216309
  496687
  57024
GT21
  419527
GT22
  468824
  404677
  498738
  321412
GT24
  221838
GT31
  570041
GT32
  427481
  415141
  513347
  203268
GT33
  547285
GT34
  531532
  414037
  283375
  532786
GT35
  516760
GT39
  256566
  471778
GT41
  63770
GT48
  15611
GT50
  258358
GT55
  587360
GT57
  547018
  533019
GT58
  192456
GT59
  7615
GT62
  569772
  556677
  548194
GT66
  542633
GT69
  454913
GT71
  518001
GT76
  584574
GT90
  448518
  608911
  399897
GTnc
  460545
  563000
  437998
  478310
  571320
  519239
  535348
  505738
  532974
  525983
  109415
  200377
  306447
  234328
  203013
PL1
  415550
  583277
  57896
  116909
  458122
  477309
  492863
  179064
  484725
  368639
PL3
  598846
  243146
  88518
  467370
  146037
  544498
  530290
  270822
  114252
PL3+CBM1
  460120
PL4
  591896
  477354
  474971
  204022
  568065
  310787
PL7
  599970
PL9
  189920
PL11
  583394
PL26
  605828
PL42
  67222
CE1
  297186
  74761
  129470
  562736
  414254
CE2
  520675
CE3
  270067
  83942
  421915
CE4
  84293
  3388
  551037
CE5
  590379
  139021
  451088
  528780
  57368
  484895
  85270
  148730
  469293
  265839
  442212
CE8
  3418
  525862
  542366
  571667
CE8+CE8+CE8+CE8
  535060
CE9
  512097
  509432
CE12
  206639
  494954
  274419
  433116
CE15
  543707
  315836
CE16
  526704
  150658
CEnc
  605304
AA1
  588314
  139924
  256301
  127042
  523733
  127324
  121686
  463613
  498121
  437461
  77774
AA2
  77820
  416014
  429255
  431171
AA3
  101847
  140923
  605598
  566110
  320933
  268265
  427244
  154527
  70184
  580940
  142205
  404856
  480110
  533899
  219960
  141010
  123525
  417059
  436686
  576607
  91803
  33603
  496230
  252912
  496762
  583184
  544981
  557437
  556976
  529441
  121140
  116956
  266001
  602967
AA4
  543980
  579870
  558357
  472831
  33026
AA5
  127945
  573789
  575432
AA6
  542434
  577347
  104365
AA7
  542092
  248087
AA8
  580293
  140684
  252563
AA8+AA12
  548137
  593845
AA8+AA3
  557730
AA8+AA3+CBM1
  474784
  545228
AA9
  261209
  135983
  135909
  296332
  99473
  539920
  590758
  15322
  475764
  607562
  404618
  233221
  605191
  479614
  294344
  423941
  539146
  257902
  36001
  550299
  69130
  548210
  408570
  494794
  181639
  157789
  582059
  546126
  568010
  444865
  118006
  401706
  560454
  579457
  570669
  517618
  448314
  261724
  560937
  563339
  590345
AA9+CBM1
  499692
  518503
  515624
  572472
AA11
  429805
  259669
  497836
  591145
  296211
  197497
  484618
  131229
  418745
AA12
  17080
  241818
AA13+CBM20
  62432
AA14
  403887
AA16
  98230
  405516
CBM1
  413229
  306713
CBM1+GH10
  463727
CBM1+GH6
  590555
CBM18+CBM18
  554744
  496275
  564457
  581476
  499630
  177208
CBM18+CBM18+AA1
  433851
CBM18+CBM18+AA7
  39831
CBM18+CBM18+CBM18
  437995
  413739
  549154
  61380
CBM18+CBM18+CBM18+AA5
  257260
CBM18+CBM18+CBM18+CBM18+CBM18+CBM18
  454620
CBM18+CBM18+CBM18+CE4
  223896
CBM18+CBM18+GH18
  503165
  191513
  606303
  429914
  524666
CBM18+CE4
  427426
  500414
  179347
CBM18+CE4+CBM18+CBM18
  295420
CBM18+CE4+CBM18+CBM18+CBM18
  275292
  27675
CBM18+GH16
  608103
CBM21
  182487
CBM32+AA5
  414728
CBM32+CBM32+AA5
  525237
CBM35+GH26
  428430
CBM48
  134297
CBM48+GH13
  566754
CBM50
  525949
  519118
CBM50+CBM18+CBM18+CBM18+CBM18+CBM18+CBM18+CBM18+CBM18+CBM18+CBM18+CBM18
  201319
CBM50+CBM50
  201695
  563257
  477112
  488368
CBM50+CBM50+CBM18+GH18
  591192
  482383
CBM50+CBM50+CBM50
  488318
  429624
  602897
  572316
CBM50+CBM50+CBM50+CBM50
  449980
CBM50+CBM50+CBM50+CBM50+CBM50
  201669
CBM63
  322530
CBM87+CE18
  31764
CBMnc
  535250
  566867
  513350